MapMan bin: Polyamine metabolism > putrescine biosynthesis
Species: Schrenkiella parvula
Database: MapMan bin assignment (PLAZA 5.0)
Identifier: 8.1
Parent bin: Polyamine metabolism
Child terms with annotated genes: Polyamine metabolism > putrescine biosynthesis > plastidial/nuclear pathway (4)

Polyamine metabolism > putrescine biosynthesis > plastidial/nuclear pathway (4):
- Sp3g29770
- Sp4g10240
- Sp6g34780
- Sp7g32490
